One subsystem of EMBL GEMs Microbacterium barkeri 2011 R4, a genome-scale metabolic model of Microbacterium barkeri 2011 R4: 12 reactions and 16 genes.
The model file names no subsystems; reactions are grouped by the subsystem or pathway that their identifiers have in BiGG, VMH, KEGG or MetaCyc, so a group may be only a fragment of its pathway.

reaction | equation | compartment | EC | gene rule | PMID
Fumarate reductase | 2-Demethylmenaquinol 8 + Fumarate → 2-Demethylmenaquinone 8 + Succinate | cytosol | 1.3.99.1 | (WP_017202535.1 and WP_017202536.1 and WP_017202537.1 and WP_074731658.1) or (WP_017202535.1 and WP_017202536.1 and WP_017204560.1 and WP_074731658.1) | -
Succinyl-CoA synthetase (ADP-forming) | ATP + Coenzyme A + Succinate ⇌ ADP + Phosphate + Succinyl-CoA | cytosol | 6.2.1.5 | WP_017204064.1 and WP_017204065.1 | -
Fumarase | Fumarate + H2O ⇌ L-Malate | cytosol | 4.2.1.2 | WP_017203924.1 | -
Malate dehydrogenase | L-Malate + Nicotinamide adenine dinucleotide ⇌ H+ + Nicotinamide adenine dinucleotide - reduced + Oxaloacetate | cytosol | 1.1.1.37 | WP_017202243.1 or WP_017204360.1 | -
Citrate synthase | Acetyl-CoA + H2O + Oxaloacetate → Citrate + Coenzyme A + H+ | cytosol | 2.3.3.3 | WP_017203328.1 or WP_017204145.1 | -
Aconitase | Citrate ⇌ Isocitrate | cytosol | 4.2.1.3 | WP_017202200.1 | -
Isocitrate dehydrogenase (NADP) | Isocitrate + Nicotinamide adenine dinucleotide phosphate ⇌ 2-Oxoglutarate + CO2 + Nicotinamide adenine dinucleotide phosphate - reduced | cytosol | 1.1.1.42 | WP_017204088.1 | -
Citrate lyase | Citrate → Acetate + Oxaloacetate | cytosol | 4.1.3.6 | WP_017202080.1 | -
Malate dehydrogenase (ubiquinone 8 as acceptor) | L-Malate + Ubiquinone-8 → Oxaloacetate + Ubiquinol-8 | cytosol | - | WP_017201465.1 | -
Malate dehydrogenase (menaquinone 8 as acceptor) | L-Malate + Menaquinone 8 → Menaquinol 8 + Oxaloacetate | cytosol | - | WP_017201465.1 | -
Fumarate reductase | Fumarate + Menaquinol 8 → Menaquinone 8 + Succinate | cytosol | - | (WP_017202535.1 and WP_017202536.1 and WP_017202537.1 and WP_074731658.1) or (WP_017202535.1 and WP_017202536.1 and WP_017204560.1 and WP_074731658.1) | -
Succinate dehydrogenase | Flavin adenine dinucleotide reduced + Fumarate → Flavin adenine dinucleotide oxidized + Succinate | cytosol | 1.3.5.1 | (WP_017202535.1 and WP_017202536.1 and WP_017202537.1 and WP_074731658.1) or (WP_017202535.1 and WP_017202536.1 and WP_017204560.1 and WP_074731658.1) | -

Subsystem: Citric Acid Cycle